Pathway: Oxidative phosphorylation - Geospiza fortis (medium ground-finch)
KEGG pathway gfr00190
Organism: Geospiza fortis (medium ground-finch) (Eukaryotes > Animals > Birds > Passeriformes)
The steps and any description are KEGG's general ones. This genome's genes are matched to them by orthology.
Class: Metabolism > Energy metabolism

[Reactions]
- Succinate + Quinone => Fumarate + Hydroquinone. Quinone + Succinate <=> Hydroquinone + Fumarate (R02164, EC 1.3.5.1). Catalysed by succinate dehydrogenase (ubiquinone) flavoprotein subunit: SDHA (102036351); succinate dehydrogenase (ubiquinone) iron-sulfur subunit: SDHB (102037337); succinate dehydrogenase (ubiquinone) cytochrome b560 subunit: SDHC (102038373); succinate dehydrogenase (ubiquinone) membrane anchor subunit: SDHD (102032079).
- Ubiquinone + NADH + H+ => Ubiquinol + NAD+. Ubiquinone + NADH + H+ + 4 H+ <=> Ubiquinol + NAD+ + 4 H+ (R11945, EC 7.1.1.2). Catalysed by NADH dehydrogenase (ubiquinone) Fe-S protein 1: NDUFS1 (102041373); NADH dehydrogenase (ubiquinone) Fe-S protein 2: NDUFS2 (102035718); NADH dehydrogenase (ubiquinone) Fe-S protein 3: NDUFS3 (102039172); NADH dehydrogenase (ubiquinone) Fe-S protein 7: NDUFS7 (102031805); NADH dehydrogenase (ubiquinone) Fe-S protein 8: NDUFS8 (102032460); NADH dehydrogenase (ubiquinone) flavoprotein 2: NDUFV2 (102035061).
- Ubiquinone + Succinate <=> Ubiquinol + Fumarate (R13223, EC 1.3.5.1). Catalysed by succinate dehydrogenase (ubiquinone) flavoprotein subunit: SDHA; succinate dehydrogenase (ubiquinone) iron-sulfur subunit: SDHB.

[Other genes on the map]
- NDUFS4 (102037942): NADH:ubiquinone oxidoreductase subunit S4 [K03937]
- NDUFS6 (102036863): NADH:ubiquinone oxidoreductase subunit S6 [K03939]
- NDUFV3 (102034473): NADH:ubiquinone oxidoreductase subunit V3 [K03944]
- NDUFA1 (102039347): NADH:ubiquinone oxidoreductase subunit A1 [K03945]
- COXFA4 (102042114): NDUFA4, mitochondrial complex associated [K03948]
- NDUFA5 (102037484): NADH:ubiquinone oxidoreductase subunit A5 [K03949]
- NDUFA6 (102040887): NADH:ubiquinone oxidoreductase subunit A6 [K03950]
- NDUFA8 (102038225): NADH:ubiquinone oxidoreductase subunit A8 [K03952]
- NDUFA9 (102043978): NADH:ubiquinone oxidoreductase subunit A9 [K03953]
- NDUFA10 (102037176): NADH:ubiquinone oxidoreductase subunit A10 [K03954]
- NDUFA11 (102035707): NADH:ubiquinone oxidoreductase subunit A11 [K03956]
- NDUFA12 (102032270): NADH:ubiquinone oxidoreductase subunit A12 [K11352]
- NDUFB1 (102038880): NADH:ubiquinone oxidoreductase subunit B1 [K03957]
- NDUFB3 (102045339): NADH:ubiquinone oxidoreductase subunit B3 [K03959]
- NDUFB5 (102035614): NADH:ubiquinone oxidoreductase subunit B5 [K03961]
- NDUFB8 (102039517): NADH:ubiquinone oxidoreductase subunit B8 [K03964]
- NDUFB9 (102032663): NADH:ubiquinone oxidoreductase subunit B9 [K03965]
- NDUFB10 (102038344): NADH:ubiquinone oxidoreductase subunit B10 [K03966]
- NDUFB11 (102035826): NADH:ubiquinone oxidoreductase subunit B11 [K11351]
- 102040907: cytochrome b-c1 complex subunit Rieske, mitochondrial [K00411; EC 7.1.1.8]
- 102039131: cytochrome b-c1 complex subunit 1, mitochondrial [K00414]
- 102036634: cytochrome b-c1 complex subunit 2, mitochondrial [K00415]
- 102032611: cytochrome b-c1 complex subunit 6, mitochondrial [K00416]
- 102044067: cytochrome b-c1 complex subunit 7 [K00417]
- 102045344: cytochrome b-c1 complex subunit 8 [K00418]
- 102038420: cytochrome b-c1 complex subunit 10 [K00420]
- 102043819: protoheme IX farnesyltransferase, mitochondrial [K02257; EC 2.5.1.141]
- 102042855: cytochrome c oxidase subunit 4 isoform 1, mitochondrial [K02263]
- 102034617: cytochrome c oxidase subunit 5A, mitochondrial [K02264]
- 102032169: cytochrome c oxidase subunit 6A1, mitochondrial [K02266]
- 102034517: cytochrome c oxidase subunit 6C-2 [K02268]
- 102042290: cytochrome c oxidase subunit 7A2, mitochondrial [K02270]
- COX7A2L (102043878): cytochrome c oxidase subunit 7A-related protein, mitochondrial [K02270]
- 102043872: cytochrome c oxidase subunit 7B, mitochondrial [K02271]
- 106632029: uncharacterized LOC106632029 [K02272]
- 102034413: cytochrome c oxidase assembly protein COX11, mitochondrial [K02258]
- COX15 (102042836): cytochrome c oxidase assembly protein COX15 homolog [K02259; EC 1.17.99.9]
- 106631804: cytochrome c oxidase copper chaperone [K02260]
- 102033495: cytochrome c [K08738]
- ATP5F1A (102033166): ATP synthase, H+ transporting, mitochondrial F1 complex, alpha subunit 1, cardiac muscle [K02132]
- 102035429: ATP synthase subunit alpha, mitochondrial [K02132]
- ATP5F1B (102036677): ATP synthase, H+ transporting, mitochondrial F1 complex, beta polypeptide [K02133; EC 7.1.2.2]
- ATP5F1C (102035087): ATP synthase, H+ transporting, mitochondrial F1 complex, gamma polypeptide 1 [K02136]
- ATP5F1D (102037847): ATP synthase, H+ transporting, mitochondrial F1 complex, delta subunit [K02134]
- ATP5PO (102032465): ATP synthase, H+ transporting, mitochondrial F1 complex, O subunit [K02137]
- ATP5PB (102038934): ATP synthase, H+ transporting, mitochondrial Fo complex subunit B1 [K02127]
- ATP5MC3 (102043716): ATP synthase, H+ transporting, mitochondrial Fo complex subunit C3 (subunit 9) [K02128]
- ATP5PD (102039659): ATP synthase, H+ transporting, mitochondrial Fo complex subunit D [K02138]
- ATP5MF (102039644): ATP synthase, H+ transporting, mitochondrial Fo complex subunit F2 [K02130]
- ATP5MG (102036269): ATP synthase, H+ transporting, mitochondrial Fo complex subunit G [K02140]
- ATP5PF (102034853): ATP synthase, H+ transporting, mitochondrial Fo complex subunit F6 [K02131]
- ATP6V1A (102038391): ATPase H+ transporting V1 subunit A [K02145; EC 7.1.2.2]
- ATP6V1B2 (102037079): V-type proton ATPase subunit B [K02147]
- ATP6V1B1 (102038205): ATPase H+ transporting V1 subunit B1 [K02147]
- ATP6V1C2 (102033157): ATPase H+ transporting V1 subunit C2 [K02148]
- ATP6V1C1 (102036816): ATPase H+ transporting V1 subunit C1 [K02148]
- ATP6V1D (102032589): ATPase H+ transporting V1 subunit D [K02149]
- ATP6V1E1 (102032230): ATPase H+ transporting V1 subunit E1 [K02150]
- ATP6V1G3 (102035397): ATPase H+ transporting V1 subunit G3 [K02152]
- ATP6V1G1 (102043965): ATPase H+ transporting V1 subunit G1 [K02152]
- ATP6V1H (102031430): ATPase H+ transporting V1 subunit H [K02144]
- ATP6V0A4 (102033999): ATPase H+ transporting V0 subunit a4 [K02154]
- ATP6V0A1 (102035817): ATPase H+ transporting V0 subunit a1 [K02154]
- ATP6V0A2 (102037158): ATPase H+ transporting V0 subunit a2 [K02154]
- TCIRG1 (102043537): T-cell immune regulator 1, ATPase H+ transporting V0 subunit a3 [K02154]
- ATP6V0C (102044811): ATPase H+ transporting V0 subunit c [K02155]
- ATP6V0B (102035860): ATPase H+ transporting V0 subunit b [K03661]
- ATP6V0D2 (102038669): ATPase H+ transporting V0 subunit d2 [K02146]
- ATP6V0D1 (102045135): ATPase H+ transporting V0 subunit d1 [K02146]
- ATP6V0E1 (102033318): ATPase H+ transporting V0 subunit e1 [K02153]
- ATP6AP1 (102042346): ATPase H+ transporting accessory protein 1 [K03662]
- ATP4B (102031709): ATPase H+/K+ transporting beta subunit [K01543; EC 7.2.2.19]
- ATP12A (102044487): ATPase H+/K+ transporting non-gastric alpha2 subunit [K01544; EC 7.2.2.19]
- PPA2 (102035956): pyrophosphatase (inorganic) 2 [K01507; EC 3.6.1.1]
- PPA1 (102041663): pyrophosphatase (inorganic) 1 [K01507; EC 3.6.1.1]
- LHPP (102044137): phospholysine phosphohistidine inorganic pyrophosphate phosphatase [K11725; EC 3.6.1.1, 3.1.3.-]

[Compounds on the reference map, across all species]
H2O; ATP; NAD+; NADH; Oxygen; ADP; Orthophosphate; Diphosphate; Succinate; H+; Fumarate; Triphosphate

[Modules complete in this genome]
- Succinate dehydrogenase (ubiquinone) (M00148)
